# Pentose phosphate pathway - Pantoea allii
KEGG pathway palt00030
Organism: Pantoea allii (Prokaryotes > Bacteria > Enterobacteria > Pantoea)
The steps and any description are KEGG's general ones. This genome's genes are matched to them by orthology.
Only part of this genome's gene assignments is listed here.
Class: Metabolism > Carbohydrate metabolism

[Pentose phosphate pathway, oxidative phase, glucose-6P => ribulose-5P (module M00006, complete in this genome)]
(1) beta-D-Glucose 6-phosphate => D-Glucono-1,5-lactone 6-phosphate. beta-D-Glucose 6-phosphate + NADP+ <=> D-Glucono-1,5-lactone 6-phosphate + NADPH + H+ (R02736, EC 1.1.1.363, 1.1.1.49). Catalysed by glucose-6-phosphate 1-dehydrogenase: zwf (ACRPH8_09530), zwf (ACRPH8_22335). Alternatively: beta-D-Glucose 6-phosphate + NAD+ <=> D-Glucono-1,5-lactone 6-phosphate + NADH + H+ (R10907, EC 1.1.1.363). Catalysed by glucose-6-phosphate 1-dehydrogenase: zwf.
(2) D-Glucono-1,5-lactone 6-phosphate => 6-Phospho-D-gluconate. D-Glucono-1,5-lactone 6-phosphate + H2O <=> 6-Phospho-D-gluconate (R02035, EC 3.1.1.31). Catalysed by 6-phosphogluconolactonase: pgl (ACRPH8_15710).
(3) 6-Phospho-D-gluconate => D-Ribulose 5-phosphate. 6-Phospho-D-gluconate + NADP+ <=> D-Ribulose 5-phosphate + CO2 + NADPH + H+ (R01528, EC 1.1.1.44). Catalysed by 6-phosphogluconate dehydrogenase: gndA (ACRPH8_08010), gnd (ACRPH8_22340). Alternatively: 6-Phospho-D-gluconate + NAD+ <=> D-Ribulose 5-phosphate + CO2 + NADH + H+ (R10221, EC 1.1.1.343). Catalysed by 6-phosphogluconate dehydrogenase: gndA, gnd.

[Pentose phosphate pathway, archaea, fructose-6P => ribose-5P (module M00580, partly present)]
(1) D-Fructose 6-phosphate <=> D-arabino-Hex-3-ulose 6-phosphate. D-arabino-Hex-3-ulose 6-phosphate <=> D-Fructose 6-phosphate (R05339, EC 5.3.1.27). Catalysed by 6-phospho-3-hexuloisomerase: hxlB (ACRPH8_22925).
(2) D-arabino-Hex-3-ulose 6-phosphate <=> D-Ribulose 5-phosphate. Reaction R05338.
(3) D-Ribulose 5-phosphate <=> D-Ribose 5-phosphate. D-Ribose 5-phosphate <=> D-Ribulose 5-phosphate (R01056, EC 5.3.1.6). Catalysed by ribose 5-phosphate isomerase A: rpiA (ACRPH8_04505).

[Further reactions]
  D-Ribose 5-phosphate <=> 5-Phospho-alpha-D-ribose 1-diphosphate. ATP + D-Ribose 5-phosphate <=> AMP + 5-Phospho-alpha-D-ribose 1-diphosphate (R01049, EC 2.7.6.1). Catalysed by ribose-phosphate pyrophosphokinase: prs (ACRPH8_12845).
  D-Fructose 1,6-bisphosphate => D-Fructose 6-phosphate. D-Fructose 1,6-bisphosphate + H2O <=> D-Fructose 6-phosphate + Orthophosphate (R00762, EC 3.1.3.11). Catalysed by fructose-1,6-bisphosphatase II: glpX (ACRPH8_00850).
  D-Gluconic acid => 6-Phospho-D-gluconate. ATP + D-Gluconic acid <=> ADP + 6-Phospho-D-gluconate (R01737, EC 2.7.1.12). Catalysed by gluconokinase: gntK (ACRPH8_01715).
  D-Gluconic acid <=> 2-Keto-D-gluconic acid. D-Gluconic acid + NADP+ <=> 2-Keto-D-gluconic acid + NADPH + H+ (R01739, EC 1.1.1.215). Catalysed by glyoxylate/hydroxypyruvate/2-ketogluconate reductase: ghrB (ACRPH8_00060).
  D-Ribose <=> D-Ribose 5-phosphate. ATP + D-Ribose <=> ADP + D-Ribose 5-phosphate (R01051, EC 2.7.1.15). Catalysed by ribokinase: ACRPH8_19380.
  alpha-D-Ribose 1-phosphate <=> D-Ribose 5-phosphate (R01057, EC 5.4.2.2, 5.4.2.7). Catalysed by phosphoglucomutase: pgm (ACRPH8_16010); phosphopentomutase: deoB (ACRPH8_03985).
  2-Deoxy-D-ribose 1-phosphate <=> 2-Deoxy-D-ribose 5-phosphate (R02749, EC 5.4.2.7). Catalysed by phosphopentomutase: deoB.
  Deoxyribose <=> 2-Deoxy-D-ribose 5-phosphate. 2-Deoxy-D-ribose 5-phosphate + ADP <=> Deoxyribose + ATP (R02750, EC 2.7.1.15, 2.7.1.229). Catalysed by ribokinase: ACRPH8_19380; deoxyribokinase: rbsK (ACRPH8_18815).

[Modules complete in this genome]
  PRPP biosynthesis, ribose-5P => PRPP (M00005)
  Pentose phosphate pathway, oxidative phase, glucose-6P => ribulose-5P (M00006)
  Pentose phosphate pathway, non-oxidative phase, fructose-6P => ribose-5P (M00007)
